EMBL GEMs Herbaspirillum hiltneri N3: Fatty acid activation
Organism: Herbaspirillum hiltneri N3
3 reactions and 3 genes.
The model file names no subsystems; reactions are grouped by the subsystem or pathway that their identifiers have in BiGG, VMH, KEGG or MetaCyc, so a group may be only a fragment of its pathway.

reaction | equation | compartment | EC | gene rule | PMID
Fatty acid  CoA ligase  hexadecanoate | ATP + CoA + Hexadecanoate (n-C16:0) => AMP + Palmitoyl-CoA (n-C16:0CoA) + Diphosphate | cytosol | 6.2.1.3 | WP_053195163.1 or WP_053197801.1 or WP_053199564.1 | -
Fatty acid  CoA ligase  hexadecenoate | ATP + CoA + Hexadecenoate (n-C16:1) => AMP + Hexadecenoyl-CoA (n-C16:1CoA) + Diphosphate | cytosol | - | WP_053195163.1 or WP_053199564.1 | -
Fatty acid  CoA ligase  octadecenoate | ATP + CoA + Octadecenoate (n-C18:1) => AMP + Octadecenoyl-CoA (n-C18:1CoA) + Diphosphate | cytosol | - | WP_053195163.1 or WP_053199564.1 | -